MapMan bin: Protein degradation > peptidase families
Species: Cyanidioschyzon merolae
Database: MapMan bin assignment (Mercator4 X4, Ensembl Plants 39)
Identifier: 19.5
Parent bin: Protein degradation
Child terms with annotated genes: Protein degradation > peptidase families > cysteine-type peptidase activities (14); Protein degradation > peptidase families > serine-type peptidase activities (21); Protein degradation > peptidase families > aspartic-type peptidase activities (3); Protein degradation > peptidase families > threonine-type peptidase activities (2); Protein degradation > peptidase families > metallopeptidase activities (20)

Protein degradation > peptidase families > cysteine-type peptidase activities (14):
CYME_CMD159C CYME_CMD144C CYME_CMH182C CYME_CMC070C CYME_CMT098C CYME_CMR057C CYME_CMT224C CYME_CMR384C CYME_CMP333C CYME_CMT014C CYME_CML296C CYME_CMS486C CYME_CMH040C CYME_CMH074C

Protein degradation > peptidase families > serine-type peptidase activities (21):
clpC, CML200C, CYME_CMA063C, CYME_CMB094C, CYME_CMD006C, CYME_CMD100C, CYME_CML090C, CYME_CML155C, CYME_CML185C, CYME_CML338C, CYME_CMM121C, CYME_CMM292C, CYME_CMN039C, CYME_CMN237C, CYME_CMO233C, CYME_CMP210C, CYME_CMQ097C, CYME_CMS440C, CYME_CMT045C, CYME_CMT075C, CYME_CMT122C

Protein degradation > peptidase families > aspartic-type peptidase activities (3):
CYME_CMT203C, CYME_CMN194C, CYME_CMN193C

Protein degradation > peptidase families > threonine-type peptidase activities (2):
- CYME_CMM265C (gamma-glutamyltransferase)
- CYME_CMQ101C (gamma-glutamyltransferase)

Protein degradation > peptidase families > metallopeptidase activities (20):
CYME_CMP247C, CYME_CMT078C, CYME_CMO219C, CYME_CMT169C, CYME_CMT395C, ftsH, CYME_CMJ078C, CYME_CMH236C, CYME_CMS341C, CYME_CMH153C, CYME_CMS394C, CYME_CMI157C, CYME_CMI185C, CYME_CMG039C, CYME_CMH174C, CYME_CME055C, CYME_CMQ295C, CYME_CMR362C, CYME_CMF159C, CYME_CMF182C
